Osmoregulated periplasmic glucan (OPG) biosynthesis in Bremerella alba

Class: Glycan metabolism. Proteins placed by automatic annotation (unreviewed entries).

Other members. Genes: mdoG (HOV93_47880, A0A7V8V9T7)
